# Pyruvate metabolism - Macaca fascicularis (crab-eating macaque)
KEGG pathway mcf00620
Organism: Macaca fascicularis (crab-eating macaque) (Eukaryotes > Animals > Mammals > Primates)
The steps and any description are KEGG's general ones. This genome's genes are matched to them by orthology.
Class: Metabolism > Carbohydrate metabolism

[Pyruvate oxidation, pyruvate => acetyl-CoA (module M00307, complete in this genome)]
1) Pyruvate + Thiamin diphosphate => 2-(alpha-Hydroxyethyl)thiamine diphosphate. Pyruvate + Thiamin diphosphate <=> 2-(alpha-Hydroxyethyl)thiamine diphosphate + CO2 (R00014, EC 1.2.4.1). Catalysed by pyruvate dehydrogenase E1 component subunit alpha: PDHA2 (102140136), PDHA1 (102125852), 102122039; pyruvate dehydrogenase E1 component subunit beta: PDHB (102140991).
2) 2-(alpha-Hydroxyethyl)thiamine diphosphate + Enzyme N6-(lipoyl)lysine <=> [Dihydrolipoyllysine-residue acetyltransferase] S-acetyldihydrolipoyllysine + Thiamin diphosphate (R03270, EC 1.2.4.1). Catalysed by pyruvate dehydrogenase E1 component subunit alpha: PDHA2, PDHA1, 102122039; pyruvate dehydrogenase E1 component subunit beta: PDHB.
3) [Dihydrolipoyllysine-residue acetyltransferase] S-acetyldihydrolipoyllysine <=> Acetyl-CoA + Enzyme N6-(dihydrolipoyl)lysine. Acetyl-CoA + Enzyme N6-(dihydrolipoyl)lysine <=> CoA + [Dihydrolipoyllysine-residue acetyltransferase] S-acetyldihydrolipoyllysine (R02569, EC 2.3.1.12). Catalysed by pyruvate dehydrogenase E2 component (dihydrolipoyllysine-residue acetyltransferase): DLAT (102131289).
Alternative to steps 1-3: Pyruvate => Acetyl-CoA. Pyruvate + CoA + NAD+ <=> Acetyl-CoA + CO2 + NADH + H+ (R00209, EC 1.2.1.104). Catalysed by pyruvate dehydrogenase E1 component subunit alpha: PDHA2, PDHA1, 102122039; pyruvate dehydrogenase E1 component subunit beta: PDHB; dihydrolipoyl dehydrogenase: DLD (102125836); pyruvate dehydrogenase E2 component (dihydrolipoyllysine-residue acetyltransferase): DLAT.
4) Enzyme N6-(dihydrolipoyl)lysine <=> Enzyme N6-(lipoyl)lysine. Enzyme N6-(dihydrolipoyl)lysine + NAD+ <=> Enzyme N6-(lipoyl)lysine + NADH + H+ (R07618, EC 1.8.1.4). Catalysed by dihydrolipoyl dehydrogenase: DLD.

[Further reactions]
(S)-Malate <=> Pyruvate + CO2. (S)-Malate + NADP+ <=> Pyruvate + CO2 + NADPH + H+ (R00216, EC 1.1.1.40). Catalysed by malate dehydrogenase (oxaloacetate-decarboxylating)(NADP+): ME1 (102125724), ME3 (101865520).
Oxaloacetate <=> (S)-Malate. (S)-Malate + NAD+ <=> Oxaloacetate + NADH + H+ (R00342, EC 1.1.1.37). Catalysed by malate dehydrogenase: MDH1 (101865736); malate dehydrogenase: MDH2 (101867276).
Phosphoenolpyruvate => Pyruvate. ATP + Pyruvate <=> ADP + Phosphoenolpyruvate (R00200, EC 2.7.1.40). Catalysed by pyruvate kinase: 102144419, PKM (101865678); pyruvate kinase isozymes R/L: PKLR (102116429).
Acetyl phosphate => Acetate. Acetyl phosphate + H2O <=> Acetate + Orthophosphate (R00317, EC 3.6.1.7). Catalysed by acylphosphatase: ACYP1 (102139818), ACYP2 (102118114), 102140375.
Acetyl-CoA => Acetate. Acetyl-CoA + H2O <=> CoA + Acetate (R00227, EC 3.1.2.1). Catalysed by acetyl-CoA hydrolase: ACOT12 (102142119).
Acetate <=> Acetyl adenylate. ATP + Acetate <=> Diphosphate + Acetyl adenylate (R00316, EC 6.2.1.1). Catalysed by acetyl-CoA synthetase: ACSS2 (102129929), ACSS1 (102138838).
Acetyl adenylate <=> Acetyl-CoA. Acetyl adenylate + CoA <=> AMP + Acetyl-CoA (R00236, EC 6.2.1.1). Catalysed by acetyl-CoA synthetase: ACSS2, ACSS1.
Acetyl-CoA => Acetoacetyl-CoA. 2 Acetyl-CoA <=> CoA + Acetoacetyl-CoA (R00238, EC 2.3.1.9). Catalysed by acetyl-CoA C-acetyltransferase: ACAT2 (101865659), ACAT1 (102134087), 102123542.
(S)-Malate <=> Pyruvate. (S)-Malate + NAD+ <=> Pyruvate + CO2 + NADH + H+ (R00214, EC 1.1.1.38). Catalysed by malate dehydrogenase (oxaloacetate-decarboxylating): ME2 (101925577).
Pyruvate => Oxaloacetate. ATP + Pyruvate + HCO3- <=> ADP + Orthophosphate + Oxaloacetate (R00344, EC 6.4.1.1). Catalysed by pyruvate carboxylase: PC (102146568).
Acetyl-CoA => Malonyl-CoA. ATP + Acetyl-CoA + HCO3- <=> ADP + Orthophosphate + Malonyl-CoA (R00742, EC 6.4.1.2). Catalysed by acetyl-CoA carboxylase / biotin carboxylase 2: ACACB (102116004); acetyl-CoA carboxylase / biotin carboxylase 1: ACACA (102138812).
(R)-Lactate => Pyruvate. (R)-Lactate + 2 Ferricytochrome c <=> Pyruvate + 2 Ferrocytochrome c + 2 H+ (R00197, EC 1.1.2.4). Catalysed by D-lactate dehydrogenase (cytochrome): LDHD (102145409).
Phosphoenolpyruvate => Pyruvate. Nucleoside triphosphate + Pyruvate <=> NDP + Phosphoenolpyruvate (R02320, EC 2.7.1.40). Catalysed by pyruvate kinase: 102144419, PKM; pyruvate kinase isozymes R/L: PKLR.
Oxaloacetate <=> Phosphoenolpyruvate. GTP + Oxaloacetate <=> GDP + Phosphoenolpyruvate + CO2 (R00431, EC 4.1.1.32). Catalysed by phosphoenolpyruvate carboxykinase (GTP): PCK1 (102134909), PCK2 (102135856).
Oxaloacetate <=> Phosphoenolpyruvate. ITP + Oxaloacetate <=> IDP + Phosphoenolpyruvate + CO2 (R00726, EC 4.1.1.32). Catalysed by phosphoenolpyruvate carboxykinase (GTP): PCK1, PCK2.
(S)-Malate <=> Fumarate. (S)-Malate <=> Fumarate + H2O (R01082, EC 4.2.1.2). Catalysed by fumarate hydratase, class II: FH (102118371).
(S)-Lactate <=> Pyruvate. (S)-Lactate + NAD+ <=> Pyruvate + NADH + H+ (R00703, EC 1.1.1.27). Catalysed by L-lactate dehydrogenase: 102117828, LDHA (101867330), 102119787, 102118498, LDHB (101925612), LDHC (101925242), LDHAL6A (102134594), LDHAL6B (101926834), 102123018.
Ethanol <=> Acetaldehyde. Ethanol + NADP+ <=> Acetaldehyde + NADPH + H+ (R00746, EC 1.1.1.2). Catalysed by alcohol dehydrogenase (NADP+): AKR1A1 (102143796).
Acetaldehyde <=> Acetate. Acetaldehyde + NAD+ + H2O <=> Acetate + NADH + H+ (R00710, EC 1.2.1.3). Catalysed by aldehyde dehydrogenase (NAD+): ALDH3A2 (102138923), ALDH2 (102122135), ALDH1B1 (102133980); aldehyde dehydrogenase family 9 member A1: ALDH9A1 (102139794); aldehyde dehydrogenase family 7 member A1: ALDH7A1 (102120771), 102115022.
Ethanol <=> Acetaldehyde. Ethanol + NAD+ <=> Acetaldehyde + NADH + H+ (R00754, EC 1.1.1.1). Catalysed by S-(hydroxymethyl)glutathione dehydrogenase / alcohol dehydrogenase: ADH5 (102122307), 102121717; alcohol dehydrogenase 1/7: 102122664, 102124195, ADH7 (102125243), 102123413; alcohol dehydrogenase 6: ADH6 (102120901); alcohol dehydrogenase 4: ADH4 (102121906).
(R)-S-Lactoylglutathione => (R)-Lactate. (R)-S-Lactoylglutathione + H2O <=> Glutathione + (R)-Lactate (R01736, EC 3.1.2.6). Catalysed by hydroxyacylglutathione hydrolase: HAGH (102130736).
(R)-Lactaldehyde <=> Methylglyoxal. (R)-Lactaldehyde + NAD+ <=> Methylglyoxal + NADH + H+ (R02527, EC 1.1.1.79). Catalysed by glyoxylate/hydroxypyruvate reductase: GRHPR (102144581).
(R)-S-Lactoylglutathione <=> Methylglyoxal. (R)-S-Lactoylglutathione <=> Glutathione + Methylglyoxal (R02530, EC 4.4.1.5). Catalysed by lactoylglutathione lyase: GLO1 (101926610).

[Compounds on the reference map, across all species]
Pyruvate; Acetyl-CoA; Acetate; Oxaloacetate; Succinate; Formate; Thiamin diphosphate; Phosphoenolpyruvate; Malonyl-CoA; Acetaldehyde; Fumarate; (S)-Malate; (S)-Lactate; Acetyl phosphate; (R)-Lactate; Acetoacetyl-CoA; (S)-Lactaldehyde; Ethanol; Methylglyoxal; (R)-Lactaldehyde; (R)-2-Hydroxybutane-1,2,4-tricarboxylate; (R)-2-Ethylmalate; alpha-Isopropylmalate; Acetylenedicarboxylate; (R)-S-Lactoylglutathione; 2-Hydroxyethylenedicarboxylate; 2-(alpha-Hydroxyethyl)thiamine diphosphate; Acetyl adenylate; 2-Propylmalate; Enzyme N6-(lipoyl)lysine; Enzyme N6-(dihydrolipoyl)lysine; [Dihydrolipoyllysine-residue acetyltransferase] S-acetyldihydrolipoyllysine

[Modules complete in this genome]
Pyruvate oxidation, pyruvate => acetyl-CoA (M00307)

[Related pathways]
Glycolysis / Gluconeogenesis; Citrate cycle (TCA cycle); Fatty acid biosynthesis; Alanine, aspartate and glutamate metabolism; Glycine, serine and threonine metabolism; Valine, leucine and isoleucine biosynthesis; Glyoxylate and dicarboxylate metabolism; Propanoate metabolism; Butanoate metabolism; Nicotinate and nicotinamide metabolism

[References]
Nishizuka Y et al. [Cellular Functions and Metabolic Maps] (In Japanese) Tokyo Kagaku Dojin (1997)
